Lysosome - Pogonomyrmex barbatus (red harvester ant)
KEGG pathway pbar04142
Organism: Pogonomyrmex barbatus (red harvester ant) (Eukaryotes > Animals > Insects > Hymenoptera)
Derived from the reference map by orthology, which does not show that the pathway is active here.
Class: Cellular Processes > Transport and catabolism

Lysosomes are membrane-delimited organelles in animal cells serving as the cell's main digestive compartment to which all sorts of macromolecules are delivered for degradation. They contain more than 40 hydrolases in an acidic environment (pH of about 5). After synthesis in the ER, lysosomal enzymes are decorated with mannose-6-phosphate residues, which are recognized by mannose-6-phosphate receptors in the trans-Golgi network. They are packaged into clathrin-coated vesicles and are transported to late endosomes. Substances for digestion are acquired by the lysosomes via a series of processes including endocytosis, phagocytosis, and autophagy.

Genes:
- Chc (105426980): clathrin heavy chain [K04646]
- AP-2alpha (105423110): LOW QUALITY PROTEIN: AP-2 complex subunit alpha [K11824]
- AP-2mu (105426792): AP-2 complex subunit mu [K11826]
- AP-2sigma (105434328): AP-2 complex subunit sigma [K11827]
- garnet (105427072): LOW QUALITY PROTEIN: AP-3 complex subunit delta-1 [K12396]
- rb (105432720): LOW QUALITY PROTEIN: AP-3 complex subunit beta-2 [K12397]
- carmine (105423123): AP-3 complex subunit mu-1 [K12398]
- or (105422906): AP-3 complex subunit sigma-2 isoform X1 [K12399]
- Blos1 (105430225): biogenesis of lysosome-related organelles complex 1 subunit 1 [K20185]
- Blos2 (105433271): biogenesis of lysosome-related organelles complex 1 subunit 2 [K16750]
- 105428480: uncharacterized protein LOC105428480 [K20186]
- Blos4 (105424253): biogenesis of lysosome-related organelles complex 1 subunit 4 [K08366]
- 105425574: biogenesis of lysosome-related organelles complex 1 subunit 5 [K20187]
- Pldn (105431197): biogenesis of lysosome-related organelles complex 1 subunit 6 [K20188]
- Snapin (105426873): SNAPIN protein homolog [K20002]
- Snap29 (105433713): synaptosomal-associated protein 29 [K08509]
- Syx17 (105422267): syntaxin-17 [K08491]
- 105431292: sulfatase-modifying factor 1 [K13444; EC 1.8.3.7]
- Gnptab (105432088): N-acetylglucosamine-1-phosphotransferase subunits alpha/beta [K08239; EC 2.7.8.17]
- Lerp (105430996): cation-independent mannose-6-phosphate receptor [K06564]
- 105424903: uncharacterized protein LOC105424903 [K10089]
- 105426190: sensory neuron membrane protein 1-like isoform X1 [K12384]
- AP-1gamma (105429519): AP-1 complex subunit gamma-1 isoform X1 [K12391]
- AP-1-2beta (105433049): AP-1 complex subunit beta-1 isoform X1 [K12392]
- AP-1mu (105432902): AP-1 complex subunit mu-1 [K12393]
- AP-1sigma (105434194): AP-1 complex subunit sigma-2 isoform X1 [K12394]
- Gga (105423539): ADP-ribosylation factor-binding protein GGA3-like [K12404]
- SPG11 (105431975): spatacsin [K19026]
- Sptz (105426490): uncharacterized protein LOC105426490 [K19027]
- Cln3 (105433340): LOW QUALITY PROTEIN: battenin [K12389]
- Vps29 (105432693): vacuolar protein sorting-associated protein 29 [K18467]
- 105432311: LOW QUALITY PROTEIN: vacuolar protein sorting-associated protein 35 [K18468]
- Vps26 (105428354): LOW QUALITY PROTEIN: vacuolar protein sorting-associated protein 26B-like [K18466]
- Rab7 (105428746): ras-related protein Rab-7a [K07897; EC 3.6.5.2]
- Plekhm1 (105429330): pleckstrin homology domain-containing family M member 1 [K23282]
- 105428407: V-type proton ATPase catalytic subunit [K02145; EC 7.1.2.2]
- Vha55 (105430086): V-type proton ATPase subunit [K02147]
- Vha44 (105423247): V-type proton ATPase subunit [K02148]
